Alpha-ribazole biosynthesis in Actinokineospora cianjurensis

Class: Nucleoside biosynthesis. Proteins placed by automatic annotation (unreviewed entries).

Sub-pathway: alpha-ribazole from 5,6-dimethylbenzimidazole
Step 1 of 2: nicotinate-nucleotide--dimethylbenzimidazole phosphoribosyltransferase (EC 2.4.2.21). Genes: cobT (CLV68_4832, A0A421AZP8)
  5,6-dimethylbenzimidazole + nicotinate beta-D-ribonucleotide = alpha-ribazole 5'-phosphate + nicotinate + H(+) [RHEA:11196]
